Pathway: Peroxisome - Hymenobacter sublimis
KEGG pathway hsb04146
Organism: Hymenobacter sublimis (Prokaryotes > Bacteria > Bacteroidota > Hymenobacter)
Derived from the reference map by orthology, which does not show that the pathway is active here.
Only part of this genome's gene assignments is listed here.
Class: Cellular Processes > Transport and catabolism

Genes:
  icd (MWH26_01815): NADP-dependent isocitrate dehydrogenase [K00031; EC 1.1.1.42]
  MWH26_07710: hydroxymethylglutaryl-CoA lyase [K01640; EC 4.1.3.4]
  MWH26_00710: long-chain fatty acid--CoA ligase [K01897; EC 6.2.1.3]
  MWH26_09155: long-chain fatty acid--CoA ligase [K01897; EC 6.2.1.3]
  MWH26_02515: catalase [K03781; EC 1.11.1.6]
  MWH26_01355: superoxide dismutase [K04564; EC 1.15.1.1]
  MWH26_12400: superoxide dismutase [K04564; EC 1.15.1.1]
